A KEGG organism pathway
Organism: Aspergillus nidulans (Eukaryotes > Fungi > Ascomycetes > Eurotiomycetes)
Genes are placed on KEGG's reference pathway by orthology. The organism may not use every step.

[Reaction sequence 1]
1) Acetyl-[acyl-carrier protein] + Malonyl-[acyl-carrier protein] => Acetoacetyl-[acp]. Acetyl-[acyl-carrier protein] + Malonyl-[acyl-carrier protein] <=> Acetoacetyl-[acp] + CO2 + Acyl-carrier protein (R04355, EC 2.3.1.179, 2.3.1.86). Catalysed by fatty acid synthase subunit alpha, fungi type: ANIA_07815, ANIA_07880, ANIA_09407, ANIA_03380; 3-oxoacyl-[acyl-carrier-protein] synthase II: ANIA_07489.
2) Acetoacetyl-[acp] <=> (3R)-3-Hydroxybutanoyl-[acyl-carrier protein]. (3R)-3-Hydroxybutanoyl-[acyl-carrier protein] + NADP+ <=> Acetoacetyl-[acp] + NADPH + H+ (R04533, EC 1.1.1.100, 2.3.1.86). Catalysed by 3-oxoacyl-[acyl-carrier protein] reductase: ANIA_04934, ANIA_06450, ANIA_10122, ANIA_10690; fatty acid synthase subunit alpha, fungi type: ANIA_07815, ANIA_07880, ANIA_09407, ANIA_03380.
3) (3R)-3-Hydroxybutanoyl-[acyl-carrier protein] <=> But-2-enoyl-[acyl-carrier protein]. (3R)-3-Hydroxybutanoyl-[acyl-carrier protein] <=> But-2-enoyl-[acyl-carrier protein] + H2O (R04428, EC 2.3.1.86). Catalysed by fatty acid synthase subunit beta, fungi type: ANIA_07814, ANIA_07873, ANIA_09408, ANIA_03381.
4) But-2-enoyl-[acyl-carrier protein] <=> Butyryl-[acp]. Butyryl-[acp] + NADP+ <=> But-2-enoyl-[acyl-carrier protein] + NADPH + H+ (R04430, EC 2.3.1.86, 1.3.1.-). Catalysed by fatty acid synthase subunit beta, fungi type: ANIA_07814, ANIA_07873, ANIA_09408, ANIA_03381; mitochondrial enoyl-[acyl-carrier protein] reductase / trans-2-enoyl-CoA reductase: ANIA_09401.
5) Butyryl-[acp] + Malonyl-[acyl-carrier protein] => 3-Oxohexanoyl-[acp]. Butyryl-[acp] + Malonyl-[acyl-carrier protein] <=> 3-Oxohexanoyl-[acp] + CO2 + Acyl-carrier protein (R04952, EC 2.3.1.179, 2.3.1.86). Catalysed by fatty acid synthase subunit alpha, fungi type: ANIA_07815, ANIA_07880, ANIA_09407, ANIA_03380; 3-oxoacyl-[acyl-carrier-protein] synthase II: ANIA_07489.
6) 3-Oxohexanoyl-[acp] <=> (3R)-3-Hydroxyhexanoyl-[acyl-carrier protein]. (3R)-3-Hydroxyhexanoyl-[acyl-carrier protein] + NADP+ <=> 3-Oxohexanoyl-[acp] + NADPH + H+ (R04953, EC 1.1.1.100, 2.3.1.86). Catalysed by 3-oxoacyl-[acyl-carrier protein] reductase: ANIA_04934, ANIA_06450, ANIA_10122, ANIA_10690; fatty acid synthase subunit alpha, fungi type: ANIA_07815, ANIA_07880, ANIA_09407, ANIA_03380.
7) (3R)-3-Hydroxyhexanoyl-[acyl-carrier protein] <=> trans-Hex-2-enoyl-[acp]. (3R)-3-Hydroxyhexanoyl-[acyl-carrier protein] <=> trans-Hex-2-enoyl-[acp] + H2O (R04954, EC 2.3.1.86). Catalysed by fatty acid synthase subunit beta, fungi type: ANIA_07814, ANIA_07873, ANIA_09408, ANIA_03381.
8) trans-Hex-2-enoyl-[acp] <=> Hexanoyl-[acp]. Hexanoyl-[acp] + NADP+ <=> trans-Hex-2-enoyl-[acp] + NADPH + H+ (R04956, EC 2.3.1.86, 1.3.1.-). Catalysed by fatty acid synthase subunit beta, fungi type: ANIA_07814, ANIA_07873, ANIA_09408, ANIA_03381; mitochondrial enoyl-[acyl-carrier protein] reductase / trans-2-enoyl-CoA reductase: ANIA_09401.
9) Hexanoyl-[acp] + Malonyl-[acyl-carrier protein] => 3-Oxooctanoyl-[acp]. Hexanoyl-[acp] + Malonyl-[acyl-carrier protein] <=> 3-Oxooctanoyl-[acp] + CO2 + Acyl-carrier protein (R04957, EC 2.3.1.179, 2.3.1.86). Catalysed by fatty acid synthase subunit alpha, fungi type: ANIA_07815, ANIA_07880, ANIA_09407, ANIA_03380; 3-oxoacyl-[acyl-carrier-protein] synthase II: ANIA_07489.
10) 3-Oxooctanoyl-[acp] <=> (3R)-3-Hydroxyoctanoyl-[acyl-carrier protein]. (3R)-3-Hydroxyoctanoyl-[acyl-carrier protein] + NADP+ <=> 3-Oxooctanoyl-[acp] + NADPH + H+ (R04536, EC 1.1.1.100, 2.3.1.86). Catalysed by 3-oxoacyl-[acyl-carrier protein] reductase: ANIA_04934, ANIA_06450, ANIA_10122, ANIA_10690; fatty acid synthase subunit alpha, fungi type: ANIA_07815, ANIA_07880, ANIA_09407, ANIA_03380.
11) (3R)-3-Hydroxyoctanoyl-[acyl-carrier protein] <=> trans-Oct-2-enoyl-[acp]. (3R)-3-Hydroxyoctanoyl-[acyl-carrier protein] <=> trans-Oct-2-enoyl-[acp] + H2O (R04537, EC 2.3.1.86). Catalysed by fatty acid synthase subunit beta, fungi type: ANIA_07814, ANIA_07873, ANIA_09408, ANIA_03381.
12) trans-Oct-2-enoyl-[acp] <=> Octanoyl-[acp]. Octanoyl-[acp] + NADP+ <=> trans-Oct-2-enoyl-[acp] + NADPH + H+ (R04959, EC 2.3.1.86, 1.3.1.-). Catalysed by fatty acid synthase subunit beta, fungi type: ANIA_07814, ANIA_07873, ANIA_09408, ANIA_03381; mitochondrial enoyl-[acyl-carrier protein] reductase / trans-2-enoyl-CoA reductase: ANIA_09401.
13) Octanoyl-[acp] + Malonyl-[acyl-carrier protein] => 3-Oxodecanoyl-[acp]. Octanoyl-[acp] + Malonyl-[acyl-carrier protein] <=> 3-Oxodecanoyl-[acp] + CO2 + Acyl-carrier protein (R04960, EC 2.3.1.179, 2.3.1.86). Catalysed by fatty acid synthase subunit alpha, fungi type: ANIA_07815, ANIA_07880, ANIA_09407, ANIA_03380; 3-oxoacyl-[acyl-carrier-protein] synthase II: ANIA_07489.
14) 3-Oxodecanoyl-[acp] <=> (3R)-3-Hydroxydecanoyl-[acyl-carrier protein]. (3R)-3-Hydroxydecanoyl-[acyl-carrier protein] + NADP+ <=> 3-Oxodecanoyl-[acp] + NADPH (R04534, EC 1.1.1.100, 2.3.1.86). Catalysed by 3-oxoacyl-[acyl-carrier protein] reductase: ANIA_04934, ANIA_06450, ANIA_10122, ANIA_10690; fatty acid synthase subunit alpha, fungi type: ANIA_07815, ANIA_07880, ANIA_09407, ANIA_03380.
15) (3R)-3-Hydroxydecanoyl-[acyl-carrier protein] <=> trans-Dec-2-enoyl-[acp]. (3R)-3-Hydroxydecanoyl-[acyl-carrier protein] <=> trans-Dec-2-enoyl-[acp] + H2O (R04535, EC 2.3.1.86). Catalysed by fatty acid synthase subunit beta, fungi type: ANIA_07814, ANIA_07873, ANIA_09408, ANIA_03381.
16) trans-Dec-2-enoyl-[acp] <=> Decanoyl-[acp]. Decanoyl-[acp] + NADP+ <=> trans-Dec-2-enoyl-[acp] + NADPH + H+ (R04962, EC 2.3.1.86, 1.3.1.-). Catalysed by fatty acid synthase subunit beta, fungi type: ANIA_07814, ANIA_07873, ANIA_09408, ANIA_03381; mitochondrial enoyl-[acyl-carrier protein] reductase / trans-2-enoyl-CoA reductase: ANIA_09401.
17) Decanoyl-[acp] + Malonyl-[acyl-carrier protein] => 3-Oxododecanoyl-[acp]. Decanoyl-[acp] + Malonyl-[acyl-carrier protein] <=> 3-Oxododecanoyl-[acp] + CO2 + Acyl-carrier protein (R04963, EC 2.3.1.179, 2.3.1.86). Catalysed by fatty acid synthase subunit alpha, fungi type: ANIA_07815, ANIA_07880, ANIA_09407, ANIA_03380; 3-oxoacyl-[acyl-carrier-protein] synthase II: ANIA_07489.
18) 3-Oxododecanoyl-[acp] <=> (3R)-3-Hydroxydodecanoyl-[acyl-carrier protein]. (3R)-3-Hydroxydodecanoyl-[acyl-carrier protein] + NADP+ <=> 3-Oxododecanoyl-[acp] + NADPH + H+ (R04964, EC 1.1.1.100, 2.3.1.86). Catalysed by 3-oxoacyl-[acyl-carrier protein] reductase: ANIA_04934, ANIA_06450, ANIA_10122, ANIA_10690; fatty acid synthase subunit alpha, fungi type: ANIA_07815, ANIA_07880, ANIA_09407, ANIA_03380.
19) (3R)-3-Hydroxydodecanoyl-[acyl-carrier protein] <=> trans-Dodec-2-enoyl-[acp]. (3R)-3-Hydroxydodecanoyl-[acyl-carrier protein] <=> trans-Dodec-2-enoyl-[acp] + H2O (R04965, EC 2.3.1.86). Catalysed by fatty acid synthase subunit beta, fungi type: ANIA_07814, ANIA_07873, ANIA_09408, ANIA_03381.
20) trans-Dodec-2-enoyl-[acp] <=> Dodecanoyl-[acyl-carrier protein]. Dodecanoyl-[acyl-carrier protein] + NADP+ <=> trans-Dodec-2-enoyl-[acp] + NADPH + H+ (R04725, EC 2.3.1.86, 1.3.1.-). Catalysed by fatty acid synthase subunit beta, fungi type: ANIA_07814, ANIA_07873, ANIA_09408, ANIA_03381; mitochondrial enoyl-[acyl-carrier protein] reductase / trans-2-enoyl-CoA reductase: ANIA_09401.
21) Dodecanoyl-[acyl-carrier protein] + Malonyl-[acyl-carrier protein] => 3-Oxotetradecanoyl-[acp]. Dodecanoyl-[acyl-carrier protein] + Malonyl-[acyl-carrier protein] <=> 3-Oxotetradecanoyl-[acp] + CO2 + Acyl-carrier protein (R04726, EC 2.3.1.179, 2.3.1.86). Catalysed by fatty acid synthase subunit alpha, fungi type: ANIA_07815, ANIA_07880, ANIA_09407, ANIA_03380; 3-oxoacyl-[acyl-carrier-protein] synthase II: ANIA_07489.
22) 3-Oxotetradecanoyl-[acp] <=> (3R)-3-Hydroxytetradecanoyl-[acyl-carrier protein]. (3R)-3-Hydroxytetradecanoyl-[acyl-carrier protein] + NADP+ <=> 3-Oxotetradecanoyl-[acp] + NADPH + H+ (R04566, EC 1.1.1.100, 2.3.1.86). Catalysed by 3-oxoacyl-[acyl-carrier protein] reductase: ANIA_04934, ANIA_06450, ANIA_10122, ANIA_10690; fatty acid synthase subunit alpha, fungi type: ANIA_07815, ANIA_07880, ANIA_09407, ANIA_03380.
23) (3R)-3-Hydroxytetradecanoyl-[acyl-carrier protein] <=> trans-Tetradec-2-enoyl-[acp]. (3R)-3-Hydroxytetradecanoyl-[acyl-carrier protein] <=> trans-Tetradec-2-enoyl-[acp] + H2O (R04568, EC 2.3.1.86). Catalysed by fatty acid synthase subunit beta, fungi type: ANIA_07814, ANIA_07873, ANIA_09408, ANIA_03381.
24) trans-Tetradec-2-enoyl-[acp] <=> Tetradecanoyl-[acp]. Tetradecanoyl-[acp] + NADP+ <=> trans-Tetradec-2-enoyl-[acp] + NADPH + H+ (R04967, EC 2.3.1.86, 1.3.1.-). Catalysed by fatty acid synthase subunit beta, fungi type: ANIA_07814, ANIA_07873, ANIA_09408, ANIA_03381; mitochondrial enoyl-[acyl-carrier protein] reductase / trans-2-enoyl-CoA reductase: ANIA_09401.
25) Tetradecanoyl-[acp] + Malonyl-[acyl-carrier protein] => 3-Oxohexadecanoyl-[acp]. Tetradecanoyl-[acp] + Malonyl-[acyl-carrier protein] <=> 3-Oxohexadecanoyl-[acp] + CO2 + Acyl-carrier protein (R04968, EC 2.3.1.179, 2.3.1.86). Catalysed by fatty acid synthase subunit alpha, fungi type: ANIA_07815, ANIA_07880, ANIA_09407, ANIA_03380; 3-oxoacyl-[acyl-carrier-protein] synthase II: ANIA_07489.
26) 3-Oxohexadecanoyl-[acp] <=> (3R)-3-Hydroxypalmitoyl-[acyl-carrier protein]. (3R)-3-Hydroxypalmitoyl-[acyl-carrier protein] + NADP+ <=> 3-Oxohexadecanoyl-[acp] + NADPH + H+ (R04543, EC 1.1.1.100, 2.3.1.86). Catalysed by 3-oxoacyl-[acyl-carrier protein] reductase: ANIA_04934, ANIA_06450, ANIA_10122, ANIA_10690; fatty acid synthase subunit alpha, fungi type: ANIA_07815, ANIA_07880, ANIA_09407, ANIA_03380.
27) (3R)-3-Hydroxypalmitoyl-[acyl-carrier protein] <=> trans-Hexadec-2-enoyl-[acp]. (3R)-3-Hydroxypalmitoyl-[acyl-carrier protein] <=> trans-Hexadec-2-enoyl-[acp] + H2O (R04544, EC 2.3.1.86). Catalysed by fatty acid synthase subunit beta, fungi type: ANIA_07814, ANIA_07873, ANIA_09408, ANIA_03381.
28) trans-Hexadec-2-enoyl-[acp] <=> Hexadecanoyl-[acp]. Hexadecanoyl-[acp] + NADP+ <=> trans-Hexadec-2-enoyl-[acp] + NADPH + H+ (R04970, EC 2.3.1.86, 1.3.1.-). Catalysed by fatty acid synthase subunit beta, fungi type: ANIA_07814, ANIA_07873, ANIA_09408, ANIA_03381; mitochondrial enoyl-[acyl-carrier protein] reductase / trans-2-enoyl-CoA reductase: ANIA_09401.

[Reaction sequence 2]
1) Acetyl-CoA <=> Malonyl-CoA. ATP + Acetyl-CoA + HCO3- <=> ADP + Orthophosphate + Malonyl-CoA (R00742, EC 6.4.1.2). Catalysed by acetyl-CoA carboxylase / biotin carboxylase 1: ANIA_06126.
2) Malonyl-CoA => Malonyl-[acyl-carrier protein]. Malonyl-CoA + Acyl-carrier protein <=> CoA + Malonyl-[acyl-carrier protein] (R01626, EC 2.3.1.39, 2.3.1.86). Catalysed by [acyl-carrier-protein] S-malonyltransferase: ANIA_04294; fatty acid synthase subunit beta, fungi type: ANIA_07814, ANIA_07873, ANIA_09408, ANIA_03381.
3) From the substrate of step 1: Acetyl-CoA => Acetyl-[acyl-carrier protein]. Acetyl-CoA + Acyl-carrier protein <=> CoA + Acetyl-[acyl-carrier protein] (R01624, EC 2.3.1.86). Catalysed by fatty acid synthase subunit beta, fungi type: ANIA_07814, ANIA_07873, ANIA_09408, ANIA_03381.
4) Acetyl-[acyl-carrier protein] + Malonyl-[acyl-carrier protein] => Acetoacetyl-[acp]. Reaction R04355 (ANIA_07815, ANIA_07880, ANIA_09407, ANIA_03380, ANIA_07489), as in step 1 of reaction sequence 1.

[Further reactions]
  Hexadecanoic acid => Palmitoyl-CoA. ATP + Hexadecanoic acid + CoA <=> AMP + Palmitoyl-CoA + Diphosphate (R01280, EC 6.2.1.3). Catalysed by long-chain-fatty-acid---CoA ligase: ANIA_08280, ANIA_06014.
  Acyl-[acyl-carrier protein] + Malonyl-[acyl-carrier protein] => 3-Oxoacyl-[acyl-carrier protein]. Acyl-[acyl-carrier protein] + Malonyl-[acyl-carrier protein] <=> 3-Oxoacyl-[acyl-carrier protein] + CO2 + Acyl-carrier protein (R02768, EC 2.3.1.179). Catalysed by 3-oxoacyl-[acyl-carrier-protein] synthase II: ANIA_07489.
  3-Oxoacyl-[acyl-carrier protein] <=> (3R)-3-Hydroxyacyl-[acyl-carrier protein]. (3R)-3-Hydroxyacyl-[acyl-carrier protein] + NADP+ <=> 3-Oxoacyl-[acyl-carrier protein] + NADPH + H+ (R02767, EC 1.1.1.100). Catalysed by 3-oxoacyl-[acyl-carrier protein] reductase: ANIA_04934, ANIA_06450, ANIA_10122, ANIA_10690.
  trans-2,3-Dehydroacyl-[acyl-carrier protein] <=> Acyl-[acyl-carrier protein]. Acyl-[acyl-carrier protein] + NADP+ <=> trans-2,3-Dehydroacyl-[acyl-carrier protein] + NADPH + H+ (R01404, EC 1.3.1.-). Catalysed by fatty acid synthase subunit beta, fungi type: ANIA_07814, ANIA_07873, ANIA_09408, ANIA_03381; mitochondrial enoyl-[acyl-carrier protein] reductase / trans-2-enoyl-CoA reductase: ANIA_09401.
  Hexadecanoyl-[acp] + Malonyl-[acyl-carrier protein] => 3-Oxostearoyl-[acp]. Hexadecanoyl-[acp] + Malonyl-[acyl-carrier protein] <=> 3-Oxostearoyl-[acp] + Acyl-carrier protein + CO2 (R07762, EC 2.3.1.179). Catalysed by 3-oxoacyl-[acyl-carrier-protein] synthase II: ANIA_07489.
  3-Oxostearoyl-[acp] <=> (3R)-3-Hydroxyoctadecanoyl-[acyl-carrier protein]. 3-Oxostearoyl-[acp] + NADPH + H+ <=> (3R)-3-Hydroxyoctadecanoyl-[acyl-carrier protein] + NADP+ (R07763, EC 1.1.1.100). Catalysed by 3-oxoacyl-[acyl-carrier protein] reductase: ANIA_04934, ANIA_06450, ANIA_10122, ANIA_10690.
  Hexadecanoyl-[acp] => Palmitoyl-CoA. Hexadecanoyl-[acp] + CoA <=> Palmitoyl-CoA + Acyl-carrier protein (R10700, EC 2.3.1.86). Catalysed by fatty acid synthase subunit beta, fungi type: ANIA_07814, ANIA_07873, ANIA_09408, ANIA_03381.
  Long-chain fatty acid => Long-chain acyl-CoA. ATP + Long-chain fatty acid + CoA <=> AMP + Diphosphate + Long-chain acyl-CoA (R00390, EC 6.2.1.3). Catalysed by long-chain-fatty-acid---CoA ligase: ANIA_08280, ANIA_06014.
  Malonyl-CoA + Acetyl-CoA => Long-chain acyl-CoA. Acetyl-CoA + n Malonyl-CoA + 2n NADPH + 4n H+ <=> Long-chain acyl-CoA + n CoA + n CO2 + 2n NADP+ + n H2O (R05190, EC 2.3.1.86). Catalysed by fatty acid synthase subunit alpha, fungi type: ANIA_07815, ANIA_07880, ANIA_09407, ANIA_03380; fatty acid synthase subunit beta, fungi type: ANIA_07814, ANIA_07873, ANIA_09408, ANIA_03381.

[Other genes on the map]
  ANIA_05704: acyl carrier protein [K03955]

The pathway described above: Fatty acid biosynthesis - Aspergillus nidulans
KEGG pathway ani00061
Class: Metabolism > Lipid metabolism

[Modules complete in this genome]
  beta-Oxidation, acyl-CoA synthesis (M00086)
  Fatty acid biosynthesis, initiation (M00082)
  Fatty acid biosynthesis, elongation (M00083)
